Lipopolysaccharide biosynthesis in Cereibacter azotoformans

Class: Bacterial outer membrane biogenesis. Proteins placed by automatic annotation (unreviewed entries).

Member: 3-deoxy-8-phosphooctulonate synthase (EC 2.5.1.55). Genes: kdsA (C8J28_13017, A0A2T5JR53), kdsA (C8J28_12432, A0A2T5JSY1)
  D-arabinose 5-phosphate + phosphoenolpyruvate + H2O = 3-deoxy-alpha-D-manno-2-octulosonate-8-phosphate + phosphate [RHEA:14053]
